L-methionine biosynthesis via de novo pathway in Agrilactobacillus composti DSM 18527 = JCM 14202

Class: Amino-acid biosynthesis. Proteins placed by automatic annotation (unreviewed entries).

Sub-pathway: L-homoserine from L-aspartate
Step 1 of 3: aspartate kinase (EC 2.7.2.4). Genes: FC83_GL002532 (A0A0R1Y3P4)
  L-aspartate + ATP = 4-phospho-L-aspartate + ADP [RHEA:23776]
Step 3 of 3: homoserine dehydrogenase (EC 1.1.1.3). Genes: FC83_GL001896 (X0PGJ9)
  L-homoserine + NADP(+) = L-aspartate 4-semialdehyde + NADPH + H(+) [RHEA:15761]

Sub-pathway: L-methionine from L-homocysteine (MetE route)
Step 1 of 1: 5-methyltetrahydropteroyltriglutamate--homocysteine S-methyltransferase (EC 2.1.1.14). Genes: metE (FC83_GL003223, A0A0R1Y0H5)
  5-methyltetrahydropteroyltri-L-glutamate + L-homocysteine = tetrahydropteroyltri-L-glutamate + L-methionine [RHEA:21196]

Sub-pathway: O-acetyl-L-homoserine from L-homoserine
Step 1 of 1: homoserine O-acetyltransferase (EC 2.3.1.31). Genes: metAA (FC83_GL001837, A0A0R1XY74)
  L-homoserine + acetyl-CoA = O-acetyl-L-homoserine + CoA [RHEA:13701]
